A pathway in Danio rerio.

Steps of the pathway (the order is not curated; it follows the arrows of the diagram):
1. PS [endoplasmic reticulum] => PE [mitochondria] (catalysed by EMC4:emc3:emc6:emc8:mmgt1:EMC8 complex:emc1:EMC7 (emc7a):emc10:emc2 complex; PMID 27390132)
2. dnm1l => Mitochondrial fission (PMID 36977595)
3. EMC4:emc3:emc6:emc8:mmgt1:EMC8 complex:emc1:EMC7 (emc7a):emc10:emc2 complex stimulates slc25a46 (PMID 27390132)
4. slc25a46 stimulates dnm1l (PMID 36977595)
5. slc25a46 stimulates EMC4:emc3:emc6:emc8:mmgt1:EMC8 complex:emc1:EMC7 (emc7a):emc10:emc2 complex (PMID 27390132)
6. slc25a46 -| (mfn2, MFN1 (mfn1a)) (PMID 27543974)
7. slc25a46 -| opa1 [mitochondria] (PMID 27543974)
8. slc25a46 binds MICOS complex:apoob:immt:micos13:chchd6a:MICOS10:apool:chchd3b complex (PMID 27543974)
9. slc25a46 binds PE [mitochondria] (PMID 27390132)
10. (mfn2, MFN1 (mfn1a)) => Outer membrane fusion (PMID 27543974)
11. (mfn2, MFN1 (mfn1a)) stimulates opa1 [mitochondria] (PMID 36977595)
12. opa1 [mitochondria] => Inner membrane fusion [mitochondria] (PMID 36977595)
13. opa1 [mitochondria] => Cristae Formation [mitochondria] (PMID 27543974)
14. MICOS complex:apoob:immt:micos13:chchd6a:MICOS10:apool:chchd3b complex => Cristae Formation [mitochondria] (PMID 27543974)

Gene products (21): mfn2, mfn1a, EMC4, emc3, opa1, emc6, emc8, slc25a46, mmgt1, apoob, immt, micos13, chchd6a, emc1, emc7a, micos10, apool, chchd3b, dnm1l, emc10, emc2

Small molecules: PE, PS

This is the pathway: SLC25A46 pathway
Organism: Danio rerio. WikiPathways WP5521.
This pathway was inferred from Homo sapiens pathway WP5521.gpml (WP5521_r139853) with a 95.0% conversion rate.
Classified as: disease pathway; Charcot-Marie-Tooth disease

SLC25A46 is one of the genes found in Charcot-Marie-Tooth disorder. This pathway has been analyzed with expression data. View the pathway with expression data visualization: https://classic.wikipathways.org/index.php/Image:SLC25A46-Pathway.pdf#file. Download the pathway with expression data visualization: [[Image:SLC25A46-Pathway.pdf]]

Notes on components:
- MICOS complex: Complex Portal
- EMC8 complex: Could also be the EMC9 complex. Complex Portal
References:
- Wan J et al. (2016) Loss of function of SLC25A46 causes lethal congenital pontocerebellar hypoplasia. Brain. PMID 27543974
- Schuettpelz J et al. (2023) The role of the mitochondrial outer membrane protein SLC25A46 in mitochondrial fission and fusion. Life Sci Alliance. PMID 36977595
- Janer A et al. (2016) SLC25A46 is required for mitochondrial lipid homeostasis and cristae maintenance and is responsible for Leigh syndrome. EMBO Mol Med. PMID 27390132